A KEGG organism pathway
Organism: Chelonus insularis (Eukaryotes > Animals > Insects > Hymenoptera)
Projected from a reference pathway through KEGG orthologs, so not all of it need apply to this organism.

## Reaction sequence 1
1. L-Glutamate => gamma-L-Glutamyl-L-cysteine. ATP + L-Glutamate + L-Cysteine <=> ADP + Orthophosphate + gamma-L-Glutamyl-L-cysteine (R00894, EC 6.3.2.2). Catalysed by glutamate---cysteine ligase catalytic subunit: Gclc (118067183).
2. gamma-L-Glutamyl-L-cysteine => Glutathione. ATP + gamma-L-Glutamyl-L-cysteine + Glycine <=> ADP + Orthophosphate + Glutathione (R00497, EC 6.3.2.3). Catalysed by glutathione synthase: 118067271, 118069067.

## Further reactions
gamma-L-Glutamyl-L-cysteine => L-Cysteine + 5-Oxoproline. gamma-L-Glutamyl-L-cysteine <=> 5-Oxoproline + L-Cysteine (R02743, EC 4.3.2.9). Catalysed by gamma-glutamylcyclotransferase: 118067007.
5-Oxoproline => L-Glutamate. ATP + 5-Oxoproline + 2 H2O <=> ADP + Orthophosphate + L-Glutamate (R00251, EC 3.5.2.9). Catalysed by 5-oxoprolinase (ATP-hydrolysing): 118073978.
Glutathione => Cys-Gly + L-Glutamate. Glutathione + H2O <=> Cys-Gly + L-Glutamate (R00494, EC 3.4.19.13). Catalysed by gamma-glutamyltranspeptidase / glutathione hydrolase / leukotriene-C4 hydrolase: 118064261.
Cys-Gly => Glycine + L-Cysteine. Cys-Gly + H2O <=> L-Cysteine + Glycine (R00899, EC 3.4.11.1, 3.4.11.2). Catalysed by leucyl aminopeptidase: Dip-B (118073454); aminopeptidase N: superdeath (118070423).
Glutathione + L-Amino acid => (5-L-Glutamyl)-L-amino acid + Cys-Gly. Glutathione + L-Amino acid <=> Cys-Gly + (5-L-Glutamyl)-L-amino acid (R01262, EC 2.3.2.2). Catalysed by gamma-glutamyltranspeptidase / glutathione hydrolase / leukotriene-C4 hydrolase: 118064261.
(5-L-Glutamyl)-L-amino acid <=> 5-Oxoproline + L-Amino acid (R03749, EC 4.3.2.9). Catalysed by gamma-glutamylcyclotransferase: 118067007.
Glutathione => Glutathione disulfide. Lipid hydroperoxide + 2 Glutathione <=> Lipid + Glutathione disulfide + 2 H2O (R03167, EC 1.11.1.12). Catalysed by phospholipid-hydroperoxide glutathione peroxidase: 118068406.
RX + Glutathione => R-S-Glutathione. RX + Glutathione <=> Halide + R-S-Glutathione (R03522, EC 2.5.1.18). Catalysed by glutathione S-transferase: 118066111, 118066112, 118066113, 118069545, 118070148, 118071431, gfzf (118072719).
R-S-Glutathione => R-S-Cysteinylglycine + L-Glutamate. R-S-Glutathione + H2O <=> R-S-Cysteinylglycine + L-Glutamate (R03916, EC 2.3.2.2). Catalysed by gamma-glutamyltranspeptidase / glutathione hydrolase / leukotriene-C4 hydrolase: 118064261.
R-S-Cysteinylglycine => S-Substituted L-cysteine + Glycine. R-S-Cysteinylglycine + H2O <=> S-Substituted L-cysteine + Glycine (R04951, EC 3.4.11.1, 3.4.11.2). Catalysed by leucyl aminopeptidase: Dip-B; aminopeptidase N: superdeath.
Glutathione <=> Cys-Gly + 5-Oxoproline (R11861, EC 4.3.2.7). Catalysed by glutathione-specific gamma-glutamylcyclotransferase: 118064643, 118071725.
Glutathione => Glutathione disulfide. 2 Glutathione + ROOH <=> Glutathione disulfide + H2O + ROH (R12578, EC 1.11.1.27). Catalysed by peroxiredoxin 6: Prx6a (118070690).
Spermidine => Spermine. S-Adenosylmethioninamine + Spermidine <=> 5'-Methylthioadenosine + Spermine (R02869, EC 2.5.1.22). Catalysed by spermine synthase: Sms (118073321).
Tryparedoxin => Tryparedoxin disulfide. 2'-Deoxyribonucleoside diphosphate + Tryparedoxin disulfide + H2O <=> Ribonucleoside diphosphate + Tryparedoxin (R08363, EC 1.17.4.1). Catalysed by ribonucleoside-diphosphate reductase subunit M1: 118064523, 118068500; ribonucleoside-diphosphate reductase subunit M2: RnrS (118068078).
Trypanothione => Trypanothione disulfide. 2'-Deoxyribonucleoside diphosphate + Trypanothione disulfide + H2O <=> Ribonucleoside diphosphate + Trypanothione (R08364, EC 1.17.4.1). Catalysed by ribonucleoside-diphosphate reductase subunit M1: 118064523, 118068500; ribonucleoside-diphosphate reductase subunit M2: RnrS.
NADP+ => NADPH. Isocitrate + NADP+ <=> 2-Oxoglutarate + CO2 + NADPH + H+ (R00267, EC 1.1.1.42). Catalysed by isocitrate dehydrogenase: Idh (118068019).
NADP+ => NADPH. 6-Phospho-D-gluconate + NADP+ <=> D-Ribulose 5-phosphate + CO2 + NADPH + H+ (R01528, EC 1.1.1.44). Catalysed by 6-phosphogluconate dehydrogenase: Pgd (118074288).
NADP+ => NADPH. beta-D-Glucose 6-phosphate + NADP+ <=> D-Glucono-1,5-lactone 6-phosphate + NADPH + H+ (R02736, EC 1.1.1.363, 1.1.1.49). Catalysed by glucose-6-phosphate 1-dehydrogenase: Zw (118072982).
L-Ornithine => Putrescine. L-Ornithine <=> Putrescine + CO2 (R00670, EC 4.1.1.17). Catalysed by ornithine decarboxylase: 118069743.
Putrescine => Spermidine. S-Adenosylmethioninamine + Putrescine <=> 5'-Methylthioadenosine + Spermidine (R01920, EC 2.5.1.16). Catalysed by spermidine synthase: SpdS (118071697).
Cadaverine => Aminopropylcadaverine. S-Adenosylmethioninamine + Cadaverine <=> 5'-Methylthioadenosine + Aminopropylcadaverine (R08359, EC 2.5.1.16). Catalysed by spermidine synthase: SpdS.

Name of this pathway: Glutathione metabolism - Chelonus insularis
KEGG pathway cins00480
Class: Metabolism > Metabolism of other amino acids
